Teichoic acid biosynthesis in Oceanobacillus bengalensis

Class: Cell wall biogenesis. Proteins placed by automatic annotation (unreviewed entries).

Member: N-acetylglucosaminyldiphosphoundecaprenol N-acetyl-beta-D-mannosaminyltransferase (EC 2.4.1.187). Genes: D8M05_09540 (A0A494YZQ8)
  UDP-N-acetyl-alpha-D-mannosamine + N-acetyl-alpha-D-glucosaminyl-di-trans,octa-cis-undecaprenyl diphosphate = N-acetyl-beta-D-mannosaminyl-(1->4)-N-acetyl-alpha-D-glucosaminyl di-trans,octa-cis-undecaprenyl diphosphate + UDP + H(+) [RHEA:16053]
